One subsystem of EMBL GEMs Roseomonas aerilata DSM 19363, a genome-scale metabolic model of Roseomonas aerilata DSM 19363: 21 reactions and 25 genes.
The model file names no subsystems; reactions are grouped by the subsystem or pathway that their identifiers have in BiGG, VMH, KEGG or MetaCyc, so a group may be only a fragment of its pathway.

- L-Aspartate + GTP + IMP -> N6-(1,2-Dicarboxyethyl)-AMP + GDP + 2 H+ + Phosphate in the cytosol. Adenylosuccinate synthase (EC 6.3.4.4), encoded by WP_043829226.1.
- N6-(1,2-Dicarboxyethyl)-AMP <-> AMP + Fumarate in the cytosol. Adenylsuccinate lyase (EC 4.3.2.2), encoded by WP_043829089.1 or WP_043838307.1.
- (S)-2-[5-Amino-1-(5-phospho-D-ribosyl)imidazole-4-carboxamido]succinate <-> 5-Amino-1-(5-Phospho-D-ribosyl)imidazole-4-carboxamide + Fumarate in the cytosol. Adenylosuccinate lyase (EC 4.3.2.2), encoded by WP_043829089.1 or WP_043838307.1.
- 10-Formyltetrahydrofolate + 5-Amino-1-(5-Phospho-D-ribosyl)imidazole-4-carboxamide <-> 5-Formamido-1-(5-phospho-D-ribosyl)imidazole-4-carboxamide + 5,6,7,8-Tetrahydrofolate in the cytosol. Phosphoribosylaminoimidazolecarboxamide formyltransferase (EC 2.1.2.3), encoded by WP_043833322.1.
- H2O + IMP <-> 5-Formamido-1-(5-phospho-D-ribosyl)imidazole-4-carboxamide in the cytosol. IMP cyclohydrolase (EC 3.5.4.10), encoded by WP_043833322.1.
- 10-Formyltetrahydrofolate + N1-(5-Phospho-D-ribosyl)glycinamide <-> N2-Formyl-N1-(5-phospho-D-ribosyl)glycinamide + H+ + 5,6,7,8-Tetrahydrofolate in the cytosol. Phosphoribosylglycinamide formyltransferase (EC 2.1.2.2), encoded by WP_043831746.1.
- ATP + N2-Formyl-N1-(5-phospho-D-ribosyl)glycinamide + L-Glutamine + H2O -> ADP + 2-(Formamido)-N1-(5-phospho-D-ribosyl)acetamidine + L-Glutamate + H+ + Phosphate in the cytosol. Phosphoribosylformylglycinamidine synthase (EC 6.3.5.3), encoded by WP_043829077.1 or WP_052401257.1 or (WP_043829077.1 and WP_052401257.1).
- ATP + 2-(Formamido)-N1-(5-phospho-D-ribosyl)acetamidine -> ADP + 5-amino-1-(5-phospho-D-ribosyl)imidazole + 2 H+ + Phosphate in the cytosol. Phosphoribosylaminoimidazole synthase (EC 6.3.3.1), encoded by WP_043831748.1 or WP_052401429.1.
- L-Aspartate + Carbamoyl phosphate -> N-Carbamoyl-L-aspartate + H+ + Phosphate in the cytosol. Aspartate carbamoyltransferase (EC 2.1.3.2), encoded by WP_043831055.1.
- (S)-Dihydroorotate + H2O <-> N-Carbamoyl-L-aspartate + H+ in the cytosol. Dihydroorotase (EC 3.5.2.3), encoded by WP_043831057.1 or WP_043833057.1 or WP_043836565.1 or WP_043837524.1.
- ATP + L-Glutamine + H2O + UTP -> ADP + CTP + L-Glutamate + 2 H+ + Phosphate in the cytosol. CTP synthase (glutamine) (EC 6.3.4.2), encoded by WP_043831166.1.
- (S)-Dihydroorotate + Menaquinone 8 -> Menaquinol 8 + Orotate in the cytosol. Dihydroorotic acid (menaquinone-8), encoded by WP_043832225.1 and WP_043832430.1.
- Orotidine 5'-phosphate + Diphosphate <-> Orotate + 5-Phospho-alpha-D-ribose 1-diphosphate in the cytosol. Orotate phosphoribosyltransferase (EC 2.4.2.10), encoded by WP_043834871.1.
- L-Glutamine + H2O + 5-Phospho-alpha-D-ribose 1-diphosphate -> L-Glutamate + Diphosphate + 5-Phospho-beta-D-ribosylamine in the cytosol. Glutamine phosphoribosyldiphosphate amidotransferase (EC 2.4.2.14), encoded by WP_043830711.1.
- ATP + Glycine + 5-Phospho-beta-D-ribosylamine <-> ADP + N1-(5-Phospho-D-ribosyl)glycinamide + H+ + Phosphate in the cytosol. Phosphoribosylglycinamide synthase (EC 6.3.4.13), encoded by WP_043830235.1 or WP_052401429.1.
- (S)-Dihydroorotate + O2 -> Hydrogen peroxide + Orotate in the cytosol. Dihydoorotic acid dehydrogenase  irreversible (EC 1.3.99.11), encoded by WP_043832225.1 and WP_043832430.1.
- H2O + IMP + NAD+ -> H+ + NADH + Xanthosine 5'-phosphate in the cytosol. IMP dehydrogenase (EC 1.1.1.205), encoded by WP_043833982.1 or WP_043836523.1.
- ATP + Ammonium + Xanthosine 5'-phosphate -> AMP + GMP + 2 H+ + Diphosphate in the cytosol. GMP synthase (EC 6.3.5.2), encoded by WP_043836518.1.
- ATP + L-Glutamine + H2O + Xanthosine 5'-phosphate -> AMP + L-Glutamate + GMP + 2 H+ + Diphosphate in the cytosol. GMP synthase (EC 6.3.5.2), encoded by WP_043836518.1.
- H+ + Orotidine 5'-phosphate -> CO2 + UMP in the cytosol. Orotidine-5'-phosphate decarboxylase (EC 4.1.1.23), encoded by WP_043832627.1.
- 5-amino-1-(5-phospho-D-ribosyl)imidazole-4-carboxylate + L-Aspartate + ATP -> (S)-2-[5-Amino-1-(5-phospho-D-ribosyl)imidazole-4-carboxamido]succinate + ADP + H+ + Phosphate in the cytosol. Phosphoribosylaminoimidazolesuccinocarboxamide synthase (EC 6.3.2.6), encoded by WP_043829083.1.

Genes: WP_043829089.1, WP_043838307.1, WP_043829226.1, WP_043833322.1, WP_043831055.1, WP_043831166.1, WP_043832225.1, WP_043832430.1, WP_043831057.1, WP_043833057.1, WP_043836565.1, WP_043837524.1, WP_043831746.1, WP_043830711.1, WP_043836518.1, WP_043833982.1, WP_043836523.1, WP_043832627.1, WP_043834871.1, WP_043830235.1, WP_052401429.1, WP_043831748.1, WP_043829083.1, WP_043829077.1, WP_052401257.1

Subsystem: Purine and Pyrimidine Biosynthesis